AMP biosynthesis via salvage pathway in Aporhodopirellula sallentina SM41

Class: Purine metabolism. Proteins placed by automatic annotation (unreviewed entries).

Sub-pathway: AMP from ADP
Step 1 of 1: adenylate kinase (EC 2.7.4.3). Genes: adk (RSSM_00252, M5UAJ6)
  AMP + ATP = 2 ADP [RHEA:12973]

Sub-pathway: AMP from adenine
Step 1 of 1: adenine phosphoribosyltransferase (EC 2.4.2.7). Genes: apt (RSSM_01223, M5U7C4)
  AMP + diphosphate = 5-phospho-alpha-D-ribose 1-diphosphate + adenine [RHEA:16609]
